Organism: Rattus norvegicus (translated from human by orthology)
Evidence: text mining, prediction, high-throughput screens or automatic expansion of pathway diagrams; not curated as such by hand

Text-mined or predicted regulation:
E2f4 regulates transcription of [this gene product] [HTRIdb, PAZAR, DoRothEA confidence D; PMID 17531812]
Transcription factors without a cited paper, each regulates transcription of [this gene product]: Arid2, Hnf4g, Kmt2a, Rara [ReMap, DoRothEA confidence D]; Cebpb [ENCODE-proximal]; Cebpd [HOCOMOCO, ReMap, DoRothEA confidence C]; Esr2 [HOCOMOCO, JASPAR, ReMap, DoRothEA confidence C]; Fos, Foxa1, Gata2, Gata3, Hnf4a, Mitf, Spi1, Tfap2c [PAZAR, DoRothEA confidence D]

Target: Chpt1
Identifier: A0A8I6GI18